# Cell cycle organisation > DNA replication > maturation > auxiliary factor (JHS1/DNA2)

Organism: Solanum lycopersicum
Source: MapMan bin assignment (PLAZA 5.0)

Genes assigned to this bin (1):
- LOC101244042 (DNA replication ATP-dependent helicase/nuclease JHS1)

Identifier: 13.2.4.4
Parent bin: Cell cycle organisation > DNA replication > maturation
